Organism: Microvirga mediterraneensis. Proteins placed by automatic annotation (unreviewed entries).

Sub-pathway: UDP from UMP (UMPK route)
Step 1 of 1: UMP kinase (EC 2.7.4.22). Genes: pyrH (H0S73_14300, A0A838BPL3)
  UMP + ATP = UDP + ADP [RHEA:24400]

Sub-pathway: CTP from UDP
Step 2 of 2: CTP synthase (glutamine hydrolyzing) (EC 6.3.4.2). Genes: pyrG (H0S73_14430, A0A838BP57)
  UTP + L-glutamine + ATP + H2O = CTP + L-glutamate + ADP + phosphate + 2 H(+) [RHEA:26426]
  L-glutamine + H2O = L-glutamate + NH4(+) [RHEA:15889]
  UTP + NH4(+) + ATP = CTP + ADP + phosphate + 2 H(+) [RHEA:16597]

Pathway: CTP biosynthesis via de novo pathway (pyrimidine metabolism) in Microvirga mediterraneensis.
